# Nucleotide metabolism > purines > salvage pathway

Organism: Brassica rapa
Source: MapMan bin assignment (PLAZA 5.0)

Nucleotide metabolism > purines > salvage pathway > adenine phosphoribosyltransferase (7):
BraA02t05069Z, BraA03t14421Z, BraA07t30292Z, BraA07t32048Z, BraA08t34578Z, BraA09t39358Z, BraA10t44712Z

Nucleotide metabolism > purines > salvage pathway > hypoxanthine/guanine phosphoribosyltransferase (1):
BraA07t31355Z

Nucleotide metabolism > purines > salvage pathway > adenosine kinase (3):
- BraA01t04280Z
- BraA03t09493Z
- BraA10t45300Z

Identifier: 6.1.3
Parent bin: Nucleotide metabolism > purines
Child terms with annotated genes: Nucleotide metabolism > purines > salvage pathway > adenine phosphoribosyltransferase (7); Nucleotide metabolism > purines > salvage pathway > hypoxanthine/guanine phosphoribosyltransferase (1); Nucleotide metabolism > purines > salvage pathway > adenosine kinase (3)
